Organism: Klebsiella pneumoniae IS43. Proteins placed by automatic annotation (unreviewed entries).

Member: pyrroloquinoline-quinone synthase (EC 1.3.3.11). Genes: pqqC (W1DF46)
  6-(2-amino-2-carboxyethyl)-7,8-dioxo-1,2,3,4,7,8-hexahydroquinoline-2,4-dicarboxylate + 3 O2 = pyrroloquinoline quinone + 2 H2O2 + 2 H2O + H(+) [RHEA:10692]
Member: PqqA peptide cyclase (EC 1.21.98.4). Genes: pqqE (W1DES1)
  [PQQ precursor protein] + S-adenosyl-L-methionine = E-Y cross-linked-[PQQ precursor protein] + 5'-deoxyadenosine + L-methionine + H(+) [RHEA:56836]
Other members. Genes: pqqD (W1DCM8), pqqB (W1DPR0)

Pathway: pyrroloquinoline quinone biosynthesis (cofactor biosynthesis) in Klebsiella pneumoniae IS43.
